Organism: Oropetium thomaeum
Source: MapMan bin assignment (PLAZA 5.0)

Core modules (13):
Ot_Chr1_g14136 Ot_Chr1_g18472 Ot_Chr1_g19989 Ot_Chr1_g26105 Ot_Chr2_g10811 Ot_Chr2_g15999 Ot_Chr4_g07958 Ot_Chr5_g15477 Ot_Chr5_gn36141 Ot_Chr6_g08822 Ot_Chr6_g22798 Ot_Chr6_g23823 Ot_Un81_g15509

BAF-type modules (7):
Ot_Chr10_g26673 Ot_Chr2_gn32305 Ot_Chr4_g07465 Ot_Chr4_g22636 Ot_Chr6_g08777 Ot_Chr7_g13445 Ot_Chr9_gn39691

Plant-specific components (9):
Ot_Chr1_g02619, Ot_Chr1_gn30528, Ot_Chr1_gn31006, Ot_Chr3_g07281, Ot_Chr3_g19432, Ot_Chr4_g00494, Ot_Chr4_g07609, Ot_Chr4_g23625, Ot_Chr4_gn35362

MapMan bin: Chromatin organisation > nucleosome remodeling > SWI/SNF chromatin remodeling complexes
Identifier: 12.4.1
Parent bin: Chromatin organisation > nucleosome remodeling
Child terms with annotated genes: Chromatin organisation > nucleosome remodeling > SWI/SNF chromatin remodeling complexes > core modules (13); Chromatin organisation > nucleosome remodeling > SWI/SNF chromatin remodeling complexes > BAF-type modules (7); Chromatin organisation > nucleosome remodeling > SWI/SNF chromatin remodeling complexes > plant-specific components (9)
